Peptidoglycan biosynthesis in Leucothrix arctica

Class: Cell wall biogenesis. Proteins placed by automatic annotation (unreviewed entries).

Member: D-alanine--D-alanine ligase (EC 6.3.2.4). Genes: ddl (DKT75_02715, A0A317CJK5)
  2 D-alanine + ATP = D-alanyl-D-alanine + ADP + phosphate + H(+) [RHEA:11224]
Member: UDP-N-acetylmuramate dehydrogenase (EC 1.3.1.98). Genes: murB (DKT75_00935, A0A317CMJ6)
  UDP-N-acetyl-alpha-D-muramate + NADP(+) = UDP-N-acetyl-3-O-(1-carboxyvinyl)-alpha-D-glucosamine + NADPH + H(+) [RHEA:12248]
Member: glutamate racemase (EC 5.1.1.3). Genes: murI (DKT75_13575, A0A317CGM0)
  L-glutamate = D-glutamate [RHEA:12813]
Member: UDP-N-acetylmuramoyl-L-alanine--D-glutamate ligase (EC 6.3.2.9). Genes: murD (DKT75_02695, A0A317CJI3)
  UDP-N-acetyl-alpha-D-muramoyl-L-alanine + D-glutamate + ATP = UDP-N-acetyl-alpha-D-muramoyl-L-alanyl-D-glutamate + ADP + phosphate + H(+) [RHEA:16429]
Member: UDP-N-acetylmuramate--L-alanine ligase (EC 6.3.2.8). Genes: murC (DKT75_02710, A0A317CKL9)
  UDP-N-acetyl-alpha-D-muramate + L-alanine + ATP = UDP-N-acetyl-alpha-D-muramoyl-L-alanine + ADP + phosphate + H(+) [RHEA:23372]
Member: UDP-N-acetylmuramoyl-L-alanyl-D-glutamate--2,6-diaminopimelate ligase (EC 6.3.2.13). Genes: murE (DKT75_02680, A0A317CKN6)
  UDP-N-acetyl-alpha-D-muramoyl-L-alanyl-D-glutamate + meso-2,6-diaminopimelate + ATP = UDP-N-acetyl-alpha-D-muramoyl-L-alanyl-gamma-D-glutamyl-meso-2,6-diaminopimelate + ADP + phosphate + H(+) [RHEA:23676]
Member: peptidoglycan glycosyltransferase (EC 2.4.99.28). Genes: pbpC (DKT75_11965, A0A317CEI1), mrdB (DKT75_08170, A0A317CFV0), DKT75_03470 (A0A317CIZ1), mrcB (DKT75_00660, A0A317CLZ8), mtgA (DKT75_05160, A0A317CNU2)
  [GlcNAc-(1->4)-Mur2Ac(oyl-L-Ala-gamma-D-Glu-L-Lys-D-Ala-D-Ala)](n)-di-trans,octa-cis-undecaprenyl diphosphate + beta-D-GlcNAc-(1->4)-Mur2Ac(oyl-L-Ala-gamma-D-Glu-L-Lys-D-Ala-D-Ala)-di-trans,octa-cis-undecaprenyl diphosphate = [GlcNAc-(1->4)-Mur2Ac(oyl-L-Ala-gamma-D-Glu-L-Lys-D-Ala-D-Ala)](n+1)-di-trans,octa-cis-undecaprenyl diphosphate + di-trans,octa-cis-undecaprenyl diphosphate + H(+) [RHEA:23708]
Member: UDP-N-acetylmuramoyl-tripeptide--D-alanyl-D-alanine ligase (EC 6.3.2.10). Genes: murF (DKT75_02685, A0A317CR15)
  D-alanyl-D-alanine + UDP-N-acetyl-alpha-D-muramoyl-L-alanyl-gamma-D-glutamyl-meso-2,6-diaminopimelate + ATP = UDP-N-acetyl-alpha-D-muramoyl-L-alanyl-gamma-D-glutamyl-meso-2,6-diaminopimeloyl-D-alanyl-D-alanine + ADP + phosphate + H(+) [RHEA:28374]
Member: phospho-N-acetylmuramoyl-pentapeptide-transferase (EC 2.7.8.13). Genes: mraY (DKT75_02690, A0A317CMQ3)
  UDP-N-acetyl-alpha-D-muramoyl-L-alanyl-gamma-D-glutamyl-meso-2,6-diaminopimeloyl-D-alanyl-D-alanine + di-trans,octa-cis-undecaprenyl phosphate = di-trans,octa-cis-undecaprenyl diphospho-N-acetyl-alpha-D-muramoyl-L-alanyl-D-glutamyl-meso-2,6-diaminopimeloyl-D-alanyl-D-alanine + UMP [RHEA:28386]
Member: undecaprenyldiphospho-muramoylpentapeptide beta-N-acetylglucosaminyltransferase (EC 2.4.1.227). Genes: murG (DKT75_02705, A0A317CJS1)
  di-trans,octa-cis-undecaprenyl diphospho-N-acetyl-alpha-D-muramoyl-L-alanyl-D-glutamyl-meso-2,6-diaminopimeloyl-D-alanyl-D-alanine + UDP-N-acetyl-alpha-D-glucosamine = di-trans,octa-cis-undecaprenyl diphospho-[N-acetyl-alpha-D-glucosaminyl-(1->4)]-N-acetyl-alpha-D-muramoyl-L-alanyl-D-glutamyl-meso-2,6-diaminopimeloyl-D-alanyl-D-alanine + UDP + H(+) [RHEA:31227]
Other members. Genes: mviN (DKT75_12945, A0A317C9M3), DKT75_08805 (A0A317CE81), DKT75_08160 (A0A317CF78), mrdA (DKT75_08175, A0A317CKX7)
